Pathway: Taurine and hypotaurine metabolism - Beta vulgaris (sugar beet)
KEGG pathway bvg00430
Organism: Beta vulgaris (sugar beet) (Eukaryotes > Plants > Eudicots > Goosefoot family)
Projected from a reference pathway through KEGG orthologs, so not all of it need apply to this organism.
Class: Metabolism > Metabolism of other amino acids

Reactions:
  L-Cysteate => Taurine. L-Cysteate <=> Taurine + CO2 (R01682, EC 4.1.1.15). Catalysed by glutamate decarboxylase: 104904013, 104895292, 104895293, 104895295, 104901386.
  Taurine => 5-L-Glutamyl-taurine. (5-L-Glutamyl)-peptide + Taurine <=> Peptide + 5-L-Glutamyl-taurine (R01687, EC 2.3.2.2). Catalysed by gamma-glutamyltranspeptidase / glutathione hydrolase / leukotriene-C4 hydrolase: LOC104902346 (104902346).
  3-Sulfino-L-alanine => Hypotaurine. 3-Sulfino-L-alanine <=> Hypotaurine + CO2 (R02466, EC 4.1.1.15). Catalysed by glutamate decarboxylase: 104904013, 104895292, 104895293, 104895295, 104901386.
  Hypotaurine => Taurine. Hypotaurine + NADPH + H+ + Oxygen <=> Taurine + NADP+ + H2O (R12959, EC 1.8.1.-). Catalysed by dimethylaniline monooxygenase (N-oxide forming) / hypotaurine monooxygenase: 104901858, 104903829.

Compounds on the reference map, across all species:
Pyruvate; Acetyl-CoA; L-Glutamate; 2-Oxoglutarate; Acetate; L-Alanine; Acetaldehyde; Sulfite; L-Cysteine; Acetyl phosphate; Taurine; L-Cysteate; Hypotaurine; Sulfoacetaldehyde; 3-Sulfino-L-alanine; Cysteamine; Taurocyamine; N-Phosphotaurocyamine; Taurocholate; 2-Hydroxyethanesulfonate; 5-L-Glutamyl-taurine; Aminoacetaldehyde; Sulfoacetate; Sulfoacetyl-CoA

Related pathways:
  Cysteine and methionine metabolism; Cyanoamino acid metabolism; Glutathione metabolism; Pyruvate metabolism; Sulfur metabolism
